Proline biosynthesis in Leptolyngbya boryana IAM M-101

Genome GCF_002142475.1 (Cyanobacteriota); 3 of 4 orthologous groups present.

- ProB, Glutamate 5-kinase (COG0263; EC 2.7.2.11): LBWT_RS14670 (WP_017288413.1, 367 aa)
- ProA, Gamma-glutamyl phosphate reductase (COG0014; EC 1.2.1.41): LBWT_RS03765 (WP_017290627.1, 432 aa), LBWT_RS19945 (WP_017287331.1, 418 aa)
- ProC, Pyrroline-5-carboxylate reductase (COG0345; EC 1.5.1.2): LBWT_RS04495 (WP_026148928.1, 265 aa)
Not found in this genome: OCDMu (COG2423)
